MapMan bin: Protein homeostasis > proteolysis > metallopeptidase activities > M16 families > peptidase (Nardilysin-like)
Species: Chenopodium quinoa
Database: MapMan bin assignment (PLAZA 5.0)
Identifier: 19.4.5.4.2
Parent bin: Protein homeostasis > proteolysis > metallopeptidase activities > M16 families

Genes assigned to this bin (4):
AUR62024444, LOC110684222, LOC110684645, LOC110707281
